Organism: Senna tora. Proteins placed by automatic annotation (unreviewed entries).

Sub-pathway: L-threonine from L-aspartate
Step 1 of 5: aspartate kinase (EC 2.7.2.4); homoserine dehydrogenase (EC 1.1.1.3). Genes: G2W53_005532 (A0A834X2B3)
  L-aspartate + ATP = 4-phospho-L-aspartate + ADP [RHEA:23776]
  L-homoserine + NADP(+) = L-aspartate 4-semialdehyde + NADPH + H(+) [RHEA:15761]
Step 2 of 5: aspartate-semialdehyde dehydrogenase (EC 1.2.1.11). Genes: G2W53_035322 (A0A834W955)
  L-aspartate 4-semialdehyde + phosphate + NADP(+) = 4-phospho-L-aspartate + NADPH + H(+) [RHEA:24284]
Step 3 of 5: homoserine dehydrogenase (EC 1.1.1.3). Genes: G2W53_013881 (A0A834TZH9)
  L-homoserine + NADP(+) = L-aspartate 4-semialdehyde + NADPH + H(+) [RHEA:15761]
Step 4 of 5: homoserine kinase (EC 2.7.1.39). Genes: G2W53_031698 (A0A834SZ74)
  L-homoserine + ATP = O-phospho-L-homoserine + ADP + H(+) [RHEA:13985]
Step 5 of 5: threonine synthase (EC 4.2.3.1). Genes: G2W53_000449 (A0A834XFR1)
  O-phospho-L-homoserine + H2O = L-threonine + phosphate [RHEA:10840]

Not placed at a step:
Other members. Genes: G2W53_024804 (A0A834WJP4)

Pathway: L-threonine biosynthesis (amino-acid biosynthesis) in Senna tora.
